A KEGG organism pathway
Organism: Fluviibacter phosphoraccumulans (Prokaryotes > Bacteria > Betaproteobacteria > Fluviibacter)
Projected from a reference pathway through KEGG orthologs, so not all of it need apply to this organism.
Only part of this genome's gene assignments is listed here.

Genes:
* cysE (SHINM1_010440): serine acetyltransferase [K00640; EC 2.3.1.30]

This pathway is Exopolysaccharide biosynthesis - Fluviibacter phosphoraccumulans.
KEGG pathway fpho00543
Class: Metabolism > Glycan biosynthesis and metabolism

Extracellular polysaccharides or exopolysaccharides (EPS) are diverse macromolecules synthesized by microorganisms and secreted into the surrounding environment. Major parts of biofilms for bacterial communities are formed by exopolysaccharides, such as colonic acid, alginate, Psl polysaccharide, poly-N-acetyl-glucosamine and vibrio polysaccharide. Other examples of EPSs include amylovoran and stewartan in plant-pathogenic bacteria, as well as industrially used xanthan.
